A KEGG organism pathway
Organism: Kosakonia radicincitans (Prokaryotes > Bacteria > Enterobacteria > Kosakonia)
The steps and any description are KEGG's general ones. This genome's genes are matched to them by orthology.

Reactions:
- UDP-N-acetyl-alpha-D-glucosamine => UDP-N-acetyl-3-(1-carboxyvinyl)-D-glucosamine. Phosphoenolpyruvate + UDP-N-acetyl-alpha-D-glucosamine <=> UDP-N-acetyl-3-(1-carboxyvinyl)-D-glucosamine + Orthophosphate (R00660, EC 2.5.1.7). Catalysed by UDP-N-acetylglucosamine 1-carboxyvinyltransferase: A3780_22090.
- UDP-N-acetyl-3-(1-carboxyvinyl)-D-glucosamine => UDP-N-acetylmuramate. UDP-N-acetylmuramate + NAD+ <=> UDP-N-acetyl-3-(1-carboxyvinyl)-D-glucosamine + NADH + H+ (R03191, EC 1.3.1.98). Catalysed by UDP-N-acetylmuramate dehydrogenase: murB (A3780_25860).
- UDP-N-acetylmuramate => UDP-N-acetylmuramoyl-L-alanine. ATP + UDP-N-acetylmuramate + L-Alanine <=> ADP + Orthophosphate + UDP-N-acetylmuramoyl-L-alanine (R03193, EC 6.3.2.8). Catalysed by UDP-N-acetylmuramate--alanine ligase: A3780_02720.
- UDP-N-acetylmuramoyl-L-alanine => UDP-N-acetylmuramoyl-L-alanyl-D-glutamate. ATP + UDP-N-acetylmuramoyl-L-alanine + D-Glutamate <=> ADP + Orthophosphate + UDP-N-acetylmuramoyl-L-alanyl-D-glutamate (R02783, EC 6.3.2.9). Catalysed by UDP-N-acetylmuramoylalanine--D-glutamate ligase: murD (A3780_02705).
- UDP-N-acetylmuramoyl-L-alanyl-gamma-D-glutamyl-L-lysine + D-Alanyl-D-alanine => UDPMurNAc(oyl-L-Ala-D-gamma-Glu-L-Lys-D-Ala-D-Ala). ATP + UDP-N-acetylmuramoyl-L-alanyl-gamma-D-glutamyl-L-lysine + D-Alanyl-D-alanine <=> ADP + Orthophosphate + UDPMurNAc(oyl-L-Ala-D-gamma-Glu-L-Lys-D-Ala-D-Ala) (R04573, EC 6.3.2.10). Catalysed by UDP-N-acetylmuramoyl-tripeptide--D-alanyl-D-alanine ligase: murF (A3780_02695).
- UDPMurNAc(oyl-L-Ala-D-gamma-Glu-L-Lys-D-Ala-D-Ala) + di-trans,poly-cis-Undecaprenyl phosphate => MurAc(oyl-L-Ala-D-gamma-Glu-L-Lys-D-Ala-D-Ala)-diphospho-undecaprenol. UDPMurNAc(oyl-L-Ala-D-gamma-Glu-L-Lys-D-Ala-D-Ala) + di-trans,poly-cis-Undecaprenyl phosphate <=> UMP + MurAc(oyl-L-Ala-D-gamma-Glu-L-Lys-D-Ala-D-Ala)-diphospho-undecaprenol (R05629, EC 2.7.8.13). Catalysed by phospho-N-acetylmuramoyl-pentapeptide-transferase: mraY (A3780_02700).
- MurAc(oyl-L-Ala-D-gamma-Glu-L-Lys-D-Ala-D-Ala)-diphospho-undecaprenol => Undecaprenyl-diphospho-N-acetylmuramoyl-(N-acetylglucosamine)-L-alanyl-gamma-D-glutamyl-L-lysyl-D-alanyl-D-alanine. MurAc(oyl-L-Ala-D-gamma-Glu-L-Lys-D-Ala-D-Ala)-diphospho-undecaprenol + UDP-N-acetyl-alpha-D-glucosamine <=> Undecaprenyl-diphospho-N-acetylmuramoyl-(N-acetylglucosamine)-L-alanyl-gamma-D-glutamyl-L-lysyl-D-alanyl-D-alanine + UDP (R05662, EC 2.4.1.227). Catalysed by UDP-N-acetylglucosamine--N-acetylmuramyl-(pentapeptide) pyrophosphoryl-undecaprenol N-acetylglucosamine transferase: murG (A3780_02715).
- UDP-N-acetylmuramoyl-L-alanyl-D-glutamate => UDP-N-acetylmuramoyl-L-alanyl-gamma-D-glutamyl-meso-2,6-diaminopimelate. ATP + UDP-N-acetylmuramoyl-L-alanyl-D-glutamate + meso-2,6-Diaminoheptanedioate <=> ADP + Orthophosphate + UDP-N-acetylmuramoyl-L-alanyl-gamma-D-glutamyl-meso-2,6-diaminopimelate (R02788, EC 6.3.2.13). Catalysed by UDP-N-acetylmuramoyl-L-alanyl-D-glutamate--2,6-diaminopimelate ligase: murE (A3780_02690).
- UDP-N-acetylmuramoyl-L-alanyl-gamma-D-glutamyl-meso-2,6-diaminopimelate + D-Alanyl-D-alanine => UDP-N-acetylmuramoyl-L-alanyl-D-glutamyl-6-carboxy-L-lysyl-D-alanyl-D-alanine. ATP + UDP-N-acetylmuramoyl-L-alanyl-gamma-D-glutamyl-meso-2,6-diaminopimelate + D-Alanyl-D-alanine <=> ADP + Orthophosphate + UDP-N-acetylmuramoyl-L-alanyl-D-glutamyl-6-carboxy-L-lysyl-D-alanyl-D-alanine (R04617, EC 6.3.2.10). Catalysed by UDP-N-acetylmuramoyl-tripeptide--D-alanyl-D-alanine ligase: murF.
- UDP-N-acetylmuramoyl-L-alanyl-D-glutamyl-6-carboxy-L-lysyl-D-alanyl-D-alanine + di-trans,poly-cis-Undecaprenyl phosphate => Undecaprenyl-diphospho-N-acetylmuramoyl-L-alanyl-D-glutamyl-meso-2,6-diaminopimeloyl-D-alanyl-D-alanine. UDP-N-acetylmuramoyl-L-alanyl-D-glutamyl-6-carboxy-L-lysyl-D-alanyl-D-alanine + di-trans,poly-cis-Undecaprenyl phosphate <=> UMP + Undecaprenyl-diphospho-N-acetylmuramoyl-L-alanyl-D-glutamyl-meso-2,6-diaminopimeloyl-D-alanyl-D-alanine (R05630, EC 2.7.8.13). Catalysed by phospho-N-acetylmuramoyl-pentapeptide-transferase: mraY.
- Undecaprenyl-diphospho-N-acetylmuramoyl-L-alanyl-D-glutamyl-meso-2,6-diaminopimeloyl-D-alanyl-D-alanine => Undecaprenyl-diphospho-N-acetylmuramoyl-(N-acetylglucosamine)-L-alanyl-D-glutamyl-meso-2,6-diaminopimeloyl-D-alanyl-D-alanine. Undecaprenyl-diphospho-N-acetylmuramoyl-L-alanyl-D-glutamyl-meso-2,6-diaminopimeloyl-D-alanyl-D-alanine + UDP-N-acetyl-alpha-D-glucosamine <=> Undecaprenyl-diphospho-N-acetylmuramoyl-(N-acetylglucosamine)-L-alanyl-D-glutamyl-meso-2,6-diaminopimeloyl-D-alanyl-D-alanine + UDP (R05032, EC 2.4.1.227). Catalysed by UDP-N-acetylglucosamine--N-acetylmuramyl-(pentapeptide) pyrophosphoryl-undecaprenol N-acetylglucosamine transferase: murG.
- UDP-N-acetyl-3-(1-carboxyvinyl)-D-glucosamine => UDP-N-acetylmuramate. UDP-N-acetylmuramate + NADP+ <=> UDP-N-acetyl-3-(1-carboxyvinyl)-D-glucosamine + NADPH + H+ (R03192, EC 1.3.1.98). Catalysed by UDP-N-acetylmuramate dehydrogenase: murB.
- D-Alanine <=> D-Alanyl-D-alanine. ATP + 2 D-Alanine <=> ADP + Orthophosphate + D-Alanyl-D-alanine (R01150, EC 6.3.2.4). Catalysed by D-alanine-D-alanine ligase: ddl (A3780_02725), A3780_04180.
- trans,trans-Farnesyl diphosphate => di-trans,poly-cis-Undecaprenyl diphosphate. trans,trans-Farnesyl diphosphate + 8 Isopentenyl diphosphate <=> di-trans,poly-cis-Undecaprenyl diphosphate + 8 Diphosphate (R06447, EC 2.5.1.31). Catalysed by undecaprenyl diphosphate synthase: A3780_03090.
- di-trans,poly-cis-Undecaprenyl diphosphate => di-trans,poly-cis-Undecaprenyl phosphate. di-trans,poly-cis-Undecaprenyl diphosphate + H2O <=> di-trans,poly-cis-Undecaprenyl phosphate + Orthophosphate (R05627, EC 3.6.1.27). Catalysed by undecaprenyl-diphosphatase: A3780_21355; undecaprenyl-diphosphatase: A3780_07460.

Other genes on the map:
- mtgA (A3780_22180): monofunctional biosynthetic peptidoglycan transglycosylase [K03814; EC 2.4.99.28]
- mrcA (A3780_22960): carboxypeptidase/penicillin-binding protein 1A [K05366; EC 2.4.99.28, 3.4.16.4]
- mrcB (A3780_02970): penicillin-binding protein 1B [K05365; EC 2.4.99.28, 3.4.16.4]
- A3780_17155: penicillin-binding protein 1C [K05367; EC 2.4.99.28]
- A3780_02710: cell division protein FtsW [K03588; EC 2.4.99.28]
- A3780_06360: rod shape-determining protein RodA [K05837; EC 2.4.99.28]
- A3780_06365: penicillin-binding protein 2 [K05515; EC 3.4.16.4]
- A3780_00315: peptidoglycan synthase [K03587; EC 3.4.16.4]
- A3780_02685: cell division protein FtsI [K03587; EC 3.4.16.4]
- A3780_06350: D-alanyl-D-alanine carboxypeptidase [K07258; EC 3.4.16.4]
- A3780_07450: peptidase M15 [K07258; EC 3.4.16.4]
- A3780_14830: D-alanyl-D-alanine carboxypeptidase [K07258; EC 3.4.16.4]
- A3780_22055: serine-type D-Ala-D-Ala carboxypeptidase [K07259; EC 3.4.16.4, 3.4.21.-]

The pathway described above: Peptidoglycan biosynthesis - Kosakonia radicincitans
KEGG pathway krd00550
Class: Metabolism > Glycan biosynthesis and metabolism
